Fatty Acid Degradation in Microbulbifer variabilis ATCC 700307
Subsystem of EMBL GEMs Microbulbifer variabilis ATCC 700307, a genome-scale metabolic model of Microbulbifer variabilis ATCC 700307. It holds 3 reactions and 5 genes.
The model file names no subsystems; reactions are grouped by the subsystem or pathway that their identifiers have in BiGG, VMH, KEGG or MetaCyc, so a group may be only a fragment of its pathway.

reaction | equation | compartment | EC | gene rule | PMID
Acyl-CoA dehydrogenase (butanoyl-CoA) | Crotonoyl-CoA + H+ + NADH -> Butanoyl-CoA + NAD+ | cytosol | 1.3.99.2 | G367_RS0108285 or G367_RS0116385 | -
Acyl-CoA dehydrogenase (hexanoyl-CoA) | H+ + Trans-Hex-2-enoyl-CoA + NADH -> Hexanoyl-CoA (n-C6:0CoA) + NAD+ | cytosol | 1.3.1.44 | G367_RS0116385 or WP_020415234.1 | -
Fatty acid  CoA ligase  tetradecanoate | ATP + CoA + Tetradecanoate (n-C14:0) -> AMP + Diphosphate + Tetradecanoyl-CoA (n-C14:0CoA) | cytosol | - | G367_RS24525 or G367_RS0110540 | -

Genes: G367_RS0108285, G367_RS0116385, WP_020415234.1, G367_RS24525, G367_RS0110540